L-homocysteine biosynthesis in Heliomicrobium modesticaldum Ice1

Class: Amino-acid biosynthesis. Proteins placed by automatic annotation (unreviewed entries).

Sub-pathway: L-homocysteine from S-adenosyl-L-homocysteine
Step 1 of 1: adenosylhomocysteinase (EC 3.13.2.1). Genes: ahcY (HM1_2541, B0TAW7)
  S-adenosyl-L-homocysteine + H2O = L-homocysteine + adenosine [RHEA:21708]
